Pathway: Porphyrin metabolism - Danaus plexippus (monarch butterfly)
KEGG pathway dpl00860
Organism: Danaus plexippus (monarch butterfly) (Eukaryotes > Animals > Insects > Lepidoptera)
The steps and any description are KEGG's general ones. This genome's genes are matched to them by orthology.
Class: Metabolism > Metabolism of cofactors and vitamins

Heme biosynthesis, plants and bacteria, glutamate => heme (module M00121, partly present):
1. L-Glutamate => L-Glutamyl-tRNA(Glu). tRNA(Glu) + L-Glutamate + ATP <=> L-Glutamyl-tRNA(Glu) + Diphosphate + AMP (R05578, EC 6.1.1.17). Catalysed by glutamyl-tRNA synthetase: KGM_202414, KGM_202415; bifunctional glutamyl/prolyl-tRNA synthetase: KGM_204192.
2. L-Glutamyl-tRNA(Glu) => (S)-4-Amino-5-oxopentanoate. Reaction R04109. No gene is listed for this step.
3. (S)-4-Amino-5-oxopentanoate => 5-Aminolevulinate. Reaction R02272. No gene is listed for this step.
4. 5-Aminolevulinate => Porphobilinogen. 2 5-Aminolevulinate <=> Porphobilinogen + 2 H2O (R00036, EC 4.2.1.24). Catalysed by porphobilinogen synthase: KGM_208843.
5. Porphobilinogen => Hydroxymethylbilane. 4 Porphobilinogen + H2O <=> Hydroxymethylbilane + 4 Ammonia (R00084, EC 2.5.1.61). Catalysed by hydroxymethylbilane synthase: KGM_205877.
6. Hydroxymethylbilane => Uroporphyrinogen III. Hydroxymethylbilane <=> Uroporphyrinogen III + H2O (R03165, EC 4.2.1.75). Catalysed by uroporphyrinogen-III synthase: KGM_209898.
7. Uroporphyrinogen III => Coproporphyrinogen III. Uroporphyrinogen III <=> Coproporphyrinogen III + 4 CO2 (R03197, EC 4.1.1.37). Catalysed by uroporphyrinogen decarboxylase: KGM_216005.
8. Coproporphyrinogen III => Protoporphyrinogen IX. Coproporphyrinogen III + Oxygen <=> Protoporphyrinogen IX + 2 CO2 + 2 H2O (R03220, EC 1.3.3.3). Catalysed by coproporphyrinogen III oxidase: KGM_209982.
9. Protoporphyrinogen IX => Protoporphyrin. Protoporphyrinogen IX + 3 Oxygen <=> Protoporphyrin + 3 Hydrogen peroxide (R03222, EC 1.3.3.4). Catalysed by protoporphyrinogen/coproporphyrinogen III oxidase: KGM_210215.
10. Protoporphyrin => Heme. Reaction R00310. No gene is listed for this step.

Further reactions:
Coproporphyrinogen III => Coproporphyrin III. Coproporphyrinogen III + 3 Oxygen <=> Coproporphyrin III + 3 Hydrogen peroxide (R04178, EC 1.3.3.15). Catalysed by protoporphyrinogen/coproporphyrinogen III oxidase: KGM_210215.
Glycine => 5-Aminolevulinate. Succinyl-CoA + Glycine <=> 5-Aminolevulinate + CoA + CO2 (R00830, EC 2.3.1.37). Catalysed by 5-aminolevulinate synthase: KGM_209785.
Uroporphyrinogen I => Coproporphyrinogen I. Uroporphyrinogen I <=> Coproporphyrinogen I + 4 CO2 (R04972, EC 4.1.1.37). Catalysed by uroporphyrinogen decarboxylase: KGM_216005.
Heme <=> Biliverdin + Fe2+. Heme + 3 [Reduced NADPH---hemoprotein reductase] + 3 Oxygen <=> Biliverdin + CO + Fe2+ + 3 [Oxidized NADPH---hemoprotein reductase] + 3 H2O (R00311, EC 1.14.14.18). Catalysed by heme oxygenase 2: KGM_210306.
Fe2+ => Fe3+. Oxygen + 4 Fe2+ + 4 H+ <=> 4 Fe3+ + 2 H2O (R00078, EC 1.16.3.1). Catalysed by ferritin heavy chain: KGM_205381, KGM_207454; frataxin: KGM_209818.
Biliverdin => Bilirubin. Bilirubin + NAD+ <=> Biliverdin + NADH + H+ (R02391, EC 1.3.1.24). Catalysed by biliverdin reductase / flavin reductase: KGM_212873.
Bilirubin => Bilirubin beta-diglucuronide. 2 UDP-glucuronate + Bilirubin <=> 2 UDP + Bilirubin beta-diglucuronide (R02389, EC 2.4.1.17). Catalysed by glucuronosyltransferase: KGM_200186, KGM_204212, KGM_204213, KGM_205682, KGM_205683, KGM_205722, KGM_205723, KGM_206437, KGM_206438, KGM_206678, KGM_206679, KGM_206680, KGM_207651, KGM_207652, KGM_209527, KGM_209528, KGM_209539, KGM_209772, KGM_209773, KGM_211312, KGM_211314, KGM_211510, KGM_211512, KGM_211520B, KGM_214629, KGM_214684, KGM_214685, KGM_214686A, KGM_214686B.
Bilirubin beta-diglucuronide => D-Urobilinogen. Bilirubin beta-diglucuronide + 2 H2O + 3 Reduced acceptor <=> D-Urobilinogen + 2 D-Glucuronate + 3 Acceptor (R04979, EC 3.2.1.31). Catalysed by beta-glucuronidase: KGM_207810B.
Biliverdin => Bilirubin. Bilirubin + NADP+ <=> Biliverdin + NADPH + H+ (R02393, EC 1.3.1.24). Catalysed by biliverdin reductase / flavin reductase: KGM_212873.
Heme => Cytochrome c. Cytochrome c <=> Apocytochrome c + Heme (R02480, EC 4.4.1.17). Catalysed by cytochrome c heme-lyase: KGM_207600.
Heme => Heme O. Heme + H2O + trans,trans-Farnesyl diphosphate <=> Heme O + Diphosphate (R07411, EC 2.5.1.141). Catalysed by heme o synthase: KGM_200178.
